Malonyl-CoA biosynthesis in Staphylococcus pragensis

Class: Lipid metabolism. Proteins placed by automatic annotation (unreviewed entries).

Sub-pathway: malonyl-CoA from acetyl-CoA
Step 1 of 1: biotin carboxylase (EC 6.3.4.14). Genes: accC (E2558_04195, A0A4Z1BSM9)
  N(6)-biotinyl-L-lysyl-[protein] + hydrogencarbonate + ATP = N(6)-carboxybiotinyl-L-lysyl-[protein] + ADP + phosphate + H(+) [RHEA:13501]
Step 1 of 1: acetyl-CoA carboxytransferase (EC 2.1.3.15). Genes: accA (E2558_05010, A0A4Z1BBF3), accD (E2558_05015, A0A4Z1BN88)
  N(6)-carboxybiotinyl-L-lysyl-[protein] + acetyl-CoA = N(6)-biotinyl-L-lysyl-[protein] + malonyl-CoA [RHEA:54728]
